Adenosylcobalamin biosynthesis in Chryseobacterium elymi

Class: Cofactor biosynthesis. Proteins placed by automatic annotation (unreviewed entries).

Sub-pathway: adenosylcobalamin from cob(II)yrinate a,c-diamide
Step 2 of 7: corrinoid adenosyltransferase (EC 2.5.1.17). Genes: DRF60_04420 (A0A3D9DNP1)
  2 cob(II)yrinate a,c diamide + reduced [electron-transfer flavoprotein] + 2 ATP = 2 adenosylcob(III)yrinate a,c-diamide + 2 triphosphate + oxidized [electron-transfer flavoprotein] + 3 H(+) [RHEA:11528]
  2 cob(II)alamin + reduced [electron-transfer flavoprotein] + 2 ATP = 2 adenosylcob(III)alamin + 2 triphosphate + oxidized [electron-transfer flavoprotein] + 3 H(+) [RHEA:28671]
